Organism: Bacillus manliponensis. Proteins placed by automatic annotation (unreviewed entries).

Sub-pathway: sulfite from sulfate
Step 1 of 3: sulfate adenylyltransferase (EC 2.7.7.4). Genes: sat (BAMA_13600, A0A073K1Q4)
  sulfate + ATP + H(+) = adenosine 5'-phosphosulfate + diphosphate [RHEA:18133]
Step 2 of 3: adenylyl-sulfate kinase (EC 2.7.1.25). Genes: cysC (BAMA_13605, A0A073K209)
  adenosine 5'-phosphosulfate + ATP = 3'-phosphoadenylyl sulfate + ADP + H(+) [RHEA:24152]

Pathway: hydrogen sulfide biosynthesis (sulfur metabolism) in Bacillus manliponensis.
